One subsystem of AGORA2 Clostridium sporogenes PA 3679, a genome-scale metabolic model of Clostridium sporogenes PA 3679, version 2.01: 9 reactions and 20 genes.

1. Alanine glyoxylate aminotransferase (irreversible), EC 2.6.1.44
   L-alanine + glyoxylate → Glycine + Pyruvate  (cytosol)
   Genes: unknown gene and (IYC_RS02150 or IYC_RS17480)

2. L-alanine dehydrogenase, EC 1.4.1.1
   L-alanine + Water + Nicotinamide adenine dinucleotide → proton + Nicotinamide adenine dinucleotide - reduced + Ammonium + Pyruvate  (cytosol)
   Genes: 1075091.3.1340.peg

3. Alanine Racemase, EC 5.1.1.1
   L-alanine ⇌ D-alanine  (cytosol)
   Genes: 1075091.3.2266.peg or 1075091.3.2281.peg or 1075091.3.2878.peg

4. D-alanine--D-alanine ligase (EC 6.3.2.4)
   2 D-alanine + ATP → ADP + D-Alanyl-D-alanine + proton + hydrogenphosphate  (cytosol)

5. Argininosuccinate Lyase, EC 4.3.2.1
   N(omega)-(L-Arginino)succinate ⇌ L-arginine + Fumarate  (cytosol)
   Genes: 1075091.3.1110_25.peg or 1075091.3.3064_26.peg

6. Argininosuccinate Synthase, EC 6.3.4.5
   L-aspartate + ATP + L-citrulline → AMP + N(omega)-(L-Arginino)succinate + proton + Diphosphate  (cytosol)
   Genes: 1075091.3.3063_23.peg

7. asparagine synthetase, EC 6.3.1.1
   L-aspartate + ATP + Ammonium → AMP + L-asparagine + proton + Diphosphate  (cytosol)
   Genes: 1075091.3.909.peg

8. L-Asparagine Amidohydrolase / Cyanoamino Acid Metabolism / Nitrogen Metabolism Ec:3.5.1.1 Ec:3.5.1.38
   L-asparagine + Water → L-aspartate + Ammonium  (cytosol)
   Genes: 1075091.3.2133_15.peg

9. Aspartate Transaminase, EC 2.6.1.1
   2-Oxoglutarate + L-aspartate ⇌ L-glutamate + Oxaloacetate  (cytosol)
   Genes: 1075091.3.1107.peg or 1075091.3.1201.peg or 1075091.3.2476.peg or 1075091.3.2569.peg or 1075091.3.288.peg or 1075091.3.3555.peg or 1075091.3.3580.peg or 1075091.3.3582.peg or 1075091.3.693.peg

Genes: IYC_RS02150, IYC_RS17480, 1075091.3.1340.peg, 1075091.3.2266.peg, 1075091.3.2281.peg, 1075091.3.2878.peg, 1075091.3.1110_25.peg, 1075091.3.3064_26.peg, 1075091.3.3063_23.peg, 1075091.3.909.peg, 1075091.3.1107.peg, 1075091.3.1201.peg, 1075091.3.2476.peg, 1075091.3.2569.peg, 1075091.3.288.peg, 1075091.3.3555.peg, 1075091.3.3580.peg, 1075091.3.3582.peg, 1075091.3.693.peg, 1075091.3.2133_15.peg

Subsystem: Alanine and aspartate metabolism